MapMan bin: Cell cycle organisation > DNA replication > elongation > DNA polymerase alpha complex > primase component POLA4
Species: Zoysia japonica ssp. nagirizaki
Database: MapMan bin assignment (PLAZA 5.0)
Identifier: 13.2.3.1.4
Parent bin: Cell cycle organisation > DNA replication > elongation > DNA polymerase alpha complex

Genes assigned to this bin (1):
- Zjn_sc00098.1.g00200.1.sm.mk
